Organism: Ceratophyllum demersum
Source: MapMan bin assignment (PLAZA 5.0)

Genes assigned to this bin (1):
- CDE02G0417

MapMan bin: Cell cycle organisation > DNA replication > preinitiation > origin recognition complex > component ORC3
Identifier: 13.2.1.1.3
Parent bin: Cell cycle organisation > DNA replication > preinitiation > origin recognition complex
